Organism: Oryza brachyantha
Source: PlantRegMap (part 2 of 3)
Method: promoter scan with the factor's binding motif, no further support

Genes with the motif in their promoter, continued:
OB03G30180, OB03G30220, OB03G30260, OB03G30300, OB03G30310, OB03G30350, OB03G30370, OB03G30390, OB03G30410, OB03G30440, OB03G30450, OB03G30460, OB03G30510, OB03G30620, OB03G30630, OB03G30660, OB03G30700, OB03G30730, OB03G30740, OB03G30790, OB03G30800, OB03G31010, OB03G31110, OB03G31190, OB03G31240,
OB03G31310, OB03G31360, OB03G31400, OB03G31420, OB03G31430, OB03G31490, OB03G31500, OB03G31550, OB03G31690, OB03G31770, OB03G31840, OB03G31880, OB03G31960, OB03G32270, OB03G32280, OB03G32380, OB03G32420, OB03G32450, OB03G32480, OB03G32700, OB03G32720, OB03G32830, OB03G32910, OB03G32950, OB03G32980,
OB03G33040, OB03G33070, OB03G33190, OB03G33200, OB03G33210, OB03G33230, OB03G33320, OB03G33460, OB03G33480, OB03G33510, OB03G33580, OB03G33590, OB03G33620, OB03G33630, OB03G33860, OB03G33880, OB03G33920, OB03G33980, OB03G34010, OB03G34030, OB03G34060, OB03G34130, OB03G34180, OB03G34220, OB03G34260,
OB03G34280, OB03G34320, OB03G34340, OB03G34420, OB03G34470, OB03G34520, OB03G34580, OB03G34590, OB03G34600, OB03G34610, OB03G34620, OB03G34630, OB03G34650, OB03G34680, OB03G34750, OB03G34820, OB03G34840, OB03G34870, OB03G34880, OB03G34890, OB03G34990, OB03G35030, OB03G35100, OB03G35110, OB03G35170,
OB03G35180, OB03G35260, OB03G35280, OB03G35300, OB03G35310, OB03G35320, OB03G35340, OB03G35400, OB03G35430, OB03G35480, OB03G35530, OB03G35560, OB03G35570, OB03G35600, OB03G35640, OB03G35660, OB03G35820, OB03G35890, OB03G35920, OB03G35950, OB03G35960, OB03G36050, OB03G36090, OB03G36110, OB03G36120,
OB03G36190, OB03G36220, OB03G36240, OB03G36280, OB03G36290, OB03G36350, OB03G36360, OB03G36370, OB03G36400, OB03G36440, OB03G36470, OB03G36530, OB03G36560, OB03G36570, OB03G36610, OB03G36680, OB03G36770, OB03G36790, OB03G36820, OB03G36850, OB03G36870, OB03G36900, OB03G36940, OB03G36960, OB03G36970,
OB03G36990, OB03G37030, OB03G37090, OB03G37130, OB03G37190, OB03G37330, OB03G37370, OB03G37410, OB03G37550, OB03G37560, OB03G37580, OB03G37600, OB03G37620, OB03G37680, OB03G37860, OB03G37950, OB03G38000, OB03G38100, OB03G38160, OB03G38280, OB03G38320, OB03G38350, OB03G38400, OB03G38430, OB03G38510,
OB03G38530, OB03G38570, OB03G38620, OB03G38710, OB03G38770, OB03G38830, OB03G38860, OB03G38870, OB03G38950, OB03G38980, OB03G38990, OB03G39070, OB03G39160, OB03G39320, OB03G39340, OB03G39430, OB03G39480, OB03G39490, OB03G39560, OB03G39570, OB03G39650, OB03G39670, OB03G39730, OB03G39740, OB03G39770,
OB03G39830, OB03G39870, OB03G39880, OB03G39960, OB03G39990, OB03G40050, OB03G40060, OB03G40080, OB03G40150, OB03G40170, OB03G40220, OB03G40340, OB03G40430, OB03G40490, OB03G40510, OB03G40530, OB03G40650, OB03G40710, OB03G40720, OB03G40750, OB03G40830, OB03G40850, OB03G40920, OB03G40950, OB03G41010,
OB03G41020, OB03G41070, OB03G41080, OB03G41090, OB03G41110, OB03G41140, OB03G41150, OB03G41170, OB03G41260, OB03G41340, OB03G41350, OB03G41490, OB03G41530, OB03G41540, OB03G41570, OB03G41580, OB03G41670, OB03G41750, OB03G41820, OB03G41900, OB03G41950, OB03G42030, OB03G42090, OB03G42100, OB03G42190,
OB03G42230, OB03G42260, OB03G42340, OB03G42380, OB03G42450, OB03G42520, OB03G42560, OB03G42620, OB03G42720, OB03G42750, OB03G42760, OB03G42780, OB03G42790, OB03G42830, OB03G42910, OB03G42920, OB03G42930, OB03G42940, OB03G42990, OB03G43120, OB03G43170, OB03G43180, OB03G43300, OB03G43320, OB03G43330,
OB03G43380, OB03G43420, OB03G43470, OB03G43500, OB03G43550, OB03G43590, OB03G43650, OB03G43720, OB03G43980, OB03G43990, OB03G44000, OB03G44030, OB03G44040, OB03G44060, OB03G44120, OB03G44130, OB03G44140, OB03G44160, OB03G44170, OB03G44190, OB03G44240, OB03G44270, OB03G44280, OB03G44290, OB03G44310,
OB03G44350, OB03G44370, OB03G44410, OB03G44420, OB03G44500, OB03G44540, OB03G44580, OB03G44610, OB03G44620, OB03G44650, OB03G44660, OB03G44680, OB03G44710, OB03G44760, OB03G44800, OB03G44830, OB03G44840, OB03G44860, OB03G44990, OB03G45040, OB03G45050, OB03G45100, OB03G45120, OB03G45270, OB03G45350,
OB03G45380, OB03G45420, OB03G45440, OB03G45460, OB03G45550, OB03G45560, OB03G45620, OB03G45640, OB03G45650, OB03G45660, OB03G45740, OB03G45750, OB03G45930, OB03G45970, OB03G46020, OB03G46040, OB03G46120, OB03G46150, OB03G46160, OB03G46250, OB03G46330, OB03G46380, OB03G46390, OB03G46410, OB03G46460,
OB03G46490, OB03G46510, OB03G46530, OB03G46630, OB03G46690, OB03G46720, OB03G46740, OB03G46790, OB03G46800, OB03G46940, OB03G46980, OB03G47050, OB03G47100, OB03G47120, OB03G47150, OB03G47290, OB03G47300, OB03G47340, OB03G47540, OB03G47550, OB03G47660, OB03G47720, OB03G47740, OB03G47770, OB03G47810,
OB03G47910, OB03G47920, OB03G48000, OB03G48010, OB03G48070, OB03G48080, OB03G48110, OB03G48140, OB03G48220, OB03G48250, OB03G48350, OB03G48410, OB03G48580, OB03G48630, OB03G48640, OB03G48700, OB03G48730, OB03G48740, OB03G48770, OB03G48790, OB03G48810, OB03G48820, OB03G48840, OB03G48890, OB03G48900,
OB03G48930, OB04G10010, OB04G10050, OB04G10060, OB04G10150, OB04G10170, OB04G10210, OB04G10280, OB04G10310, OB04G10320, OB04G10370, OB04G10410, OB04G10500, OB04G10590, OB04G10600, OB04G10670, OB04G10690, OB04G10740, OB04G10760, OB04G10770, OB04G10790, OB04G10810, OB04G10840, OB04G10890, OB04G10960,
OB04G11030, OB04G11180, OB04G11190, OB04G11210, OB04G11280, OB04G11290, OB04G11330, OB04G11410, OB04G11450, OB04G11490, OB04G11770, OB04G11780, OB04G11820, OB04G11840, OB04G11850, OB04G11890, OB04G11970, OB04G11980, OB04G12090, OB04G12110, OB04G12120, OB04G12230, OB04G12280, OB04G12430, OB04G12460,
OB04G12510, OB04G12540, OB04G12550, OB04G12600, OB04G12910, OB04G13030, OB04G13050, OB04G13060, OB04G13100, OB04G13110, OB04G13310, OB04G13380, OB04G13410, OB04G13440, OB04G13490, OB04G13510, OB04G13540, OB04G13710, OB04G13720, OB04G13730, OB04G13890, OB04G13920, OB04G13930, OB04G14210, OB04G14220,
OB04G14250, OB04G14280, OB04G14300, OB04G14330, OB04G14350, OB04G14360, OB04G14370, OB04G14400, OB04G14410, OB04G14450, OB04G14470, OB04G14540, OB04G14620, OB04G14630, OB04G14650, OB04G14720, OB04G14740, OB04G14760, OB04G14890, OB04G15000, OB04G15010, OB04G15110, OB04G15150, OB04G15230, OB04G15330,
OB04G15340, OB04G15390, OB04G15420, OB04G15440, OB04G15460, OB04G15470, OB04G15480, OB04G15520, OB04G15530, OB04G15560, OB04G15600, OB04G15610, OB04G15850, OB04G15860, OB04G15870, OB04G15880, OB04G15910, OB04G15940, OB04G15950, OB04G15980, OB04G16030, OB04G16190, OB04G16200, OB04G16210, OB04G16220,
OB04G16270, OB04G16360, OB04G16390, OB04G16410, OB04G16420, OB04G16530, OB04G16570, OB04G16580, OB04G16590, OB04G16610, OB04G16620, OB04G16630, OB04G16640, OB04G16650, OB04G16660, OB04G16670, OB04G16790, OB04G16840, OB04G16850, OB04G16940, OB04G16950, OB04G16990, OB04G17040, OB04G17110, OB04G17190,
OB04G17210, OB04G17280, OB04G17290, OB04G17330, OB04G17360, OB04G17380, OB04G17690, OB04G17790, OB04G17810, OB04G17820, OB04G17830, OB04G17850, OB04G17900, OB04G17920, OB04G18180, OB04G18280, OB04G18350, OB04G18440, OB04G18460, OB04G18530, OB04G18620, OB04G18630, OB04G18650, OB04G18660, OB04G18760,
OB04G18830, OB04G18930, OB04G19020, OB04G19080, OB04G19170, OB04G19270, OB04G19300, OB04G19330, OB04G19360, OB04G19380, OB04G19500, OB04G19510, OB04G19540, OB04G19630, OB04G19670, OB04G19690, OB04G19800, OB04G19840, OB04G19910, OB04G19920, OB04G19950, OB04G20070, OB04G20080, OB04G20110, OB04G20140,
OB04G20180, OB04G20200, OB04G20240, OB04G20250, OB04G20280, OB04G20290, OB04G20370, OB04G20380, OB04G20400, OB04G20410, OB04G20570, OB04G20590, OB04G20630, OB04G20640, OB04G20650, OB04G20660, OB04G20670, OB04G20760, OB04G20800, OB04G20810, OB04G21030, OB04G21110, OB04G21120, OB04G21180, OB04G21270,
OB04G21290, OB04G21410, OB04G21430, OB04G21440, OB04G21460, OB04G21570, OB04G21670, OB04G21690, OB04G21800, OB04G21810, OB04G21960, OB04G22250, OB04G22350, OB04G22570, OB04G22590, OB04G22600, OB04G22620, OB04G22720, OB04G22760, OB04G22810, OB04G22820, OB04G22880, OB04G22930, OB04G23030, OB04G23140,
OB04G23160, OB04G23270, OB04G23390, OB04G23410, OB04G23460, OB04G23490, OB04G23500, OB04G23590, OB04G23890, OB04G23920, OB04G23970, OB04G24010, OB04G24050, OB04G24160, OB04G24170, OB04G24240, OB04G24260, OB04G24360, OB04G24380, OB04G24520, OB04G24620, OB04G24650, OB04G24760, OB04G24790, OB04G24800,
OB04G24860, OB04G24870, OB04G24890, OB04G24990, OB04G25040, OB04G25100, OB04G25330, OB04G25340, OB04G25370, OB04G25430, OB04G25440, OB04G25680, OB04G25730, OB04G25740, OB04G25950, OB04G25960, OB04G25990, OB04G26010, OB04G26130, OB04G26330, OB04G26450, OB04G26470, OB04G26490, OB04G26540, OB04G26610,
OB04G26640, OB04G26650, OB04G26670, OB04G26680, OB04G26690, OB04G26700, OB04G26710, OB04G26790, OB04G26980, OB04G27020, OB04G27070, OB04G27120, OB04G27140, OB04G27410, OB04G27430, OB04G27540, OB04G27650, OB04G27730, OB04G27740, OB04G27750, OB04G27910, OB04G28070, OB04G28210, OB04G28240, OB04G28320,
OB04G28330, OB04G28430, OB04G28440, OB04G28650, OB04G28690, OB04G28800, OB04G28860, OB04G28940, OB04G28990, OB04G29030, OB04G29050, OB04G29260, OB04G29320, OB04G29360, OB04G29610, OB04G29710, OB04G29750, OB04G29770, OB04G29870, OB04G29950, OB04G29960, OB04G30020, OB04G30100, OB04G30110, OB04G30120,
OB04G30130, OB04G30140, OB04G30170, OB04G30210, OB04G30270, OB04G30280, OB04G30300, OB04G30540, OB04G30550, OB04G30570, OB04G30630, OB04G30650, OB04G30710, OB04G30780, OB04G30860, OB04G30950, OB04G30980, OB04G31080, OB04G31100, OB04G31140, OB04G31200, OB04G31270, OB04G31310, OB04G31350, OB04G31370,
OB04G31440, OB04G31550, OB04G31630, OB04G31710, OB04G31740, OB04G31770, OB04G31780, OB04G31820, OB04G31880, OB04G31920, OB04G31930, OB04G31960, OB04G32170, OB04G32200, OB04G32210, OB04G32220, OB04G32250, OB04G32320, OB04G32330, OB04G32350, OB04G32370, OB04G32500, OB04G32520, OB04G32700, OB04G32820,
OB04G32830, OB04G32850, OB04G33000, OB04G33020, OB04G33040, OB04G33070, OB04G33090, OB04G33150, OB04G33160, OB04G33170, OB04G33340, OB04G33390, OB04G33470, OB04G33520, OB04G33530, OB04G33710, OB04G33720, OB04G33840, OB04G33850, OB04G33960, OB04G33970, OB04G33980, OB04G34010, OB04G34030, OB04G34070,
OB04G34110, OB04G34160, OB04G34210, OB04G34390, OB04G34410, OB04G34500, OB04G34590, OB04G34620, OB04G34680, OB04G34760, OB04G34810, OB04G34840, OB04G34890, OB04G34930, OB04G34950, OB04G35080, OB04G35090, OB04G35110, OB04G35130, OB04G35200, OB04G35220, OB04G35230, OB04G35410, OB04G35510, OB04G35540,
OB04G35630, OB04G35670, OB04G35880, OB04G35920, OB04G35930, OB04G35970, OB04G36020, OB04G36090, OB04G36130, OB04G36280, OB04G36340, OB04G36360, OB04G36480, OB04G36500, OB04G36550, OB04G36570, OB04G36610, OB04G36690, OB04G36730, OB04G36780, OB04G36790, OB04G36830, OB04G36900, OB04G36910, OB04G36920,
OB04G36950, OB04G36990, OB04G37000, OB04G37020, OB04G37080, OB04G37090, OB04G37140, OB04G37160, OB04G37180, OB04G37210, OB04G37250, OB04G37300, OB04G37340, OB04G37350, OB04G37410, OB04G37560, OB04G37570, OB04G37710, OB04G37740, OB04G37750, OB04G37790, OB04G37810, OB04G37830, OB04G37850, OB04G37880,
OB04G37890, OB04G38000, OB04G38010, OB05G10060, OB05G10090, OB05G10100, OB05G10150, OB05G10190, OB05G10310, OB05G10320, OB05G10330, OB05G10380, OB05G10390, OB05G10400, OB05G10410, OB05G10520, OB05G10530, OB05G10550, OB05G10560, OB05G10640, OB05G10700, OB05G10710, OB05G10720, OB05G10730, OB05G10740,
OB05G10750, OB05G10800, OB05G10880, OB05G10910, OB05G10920, OB05G10950, OB05G10970, OB05G11010, OB05G11070, OB05G11110, OB05G11170, OB05G11180, OB05G11200, OB05G11220, OB05G11250, OB05G11260, OB05G11270, OB05G11280, OB05G11340, OB05G11420, OB05G11470, OB05G11480, OB05G11500, OB05G11530, OB05G11570,
OB05G11740, OB05G11800, OB05G11810, OB05G11870, OB05G11900, OB05G12010, OB05G12060, OB05G12140, OB05G12180, OB05G12240, OB05G12250, OB05G12260, OB05G12320, OB05G12330, OB05G12340, OB05G12370, OB05G12400, OB05G12420, OB05G12430, OB05G12520, OB05G12540, OB05G12590, OB05G12600, OB05G12650, OB05G12660,
OB05G12790, OB05G12800, OB05G12830, OB05G12850, OB05G12860, OB05G12880, OB05G12930, OB05G12960, OB05G12980, OB05G13010, OB05G13020, OB05G13060, OB05G13080, OB05G13120, OB05G13130, OB05G13150, OB05G13210, OB05G13250, OB05G13280, OB05G13410, OB05G13420, OB05G13450, OB05G13480, OB05G13490, OB05G13500,
OB05G13590, OB05G13720, OB05G13820, OB05G13830, OB05G13900, OB05G13920, OB05G13960, OB05G14000, OB05G14030, OB05G14150, OB05G14200, OB05G14210, OB05G14270, OB05G14320, OB05G14370, OB05G14470, OB05G14500, OB05G14540, OB05G14590, OB05G14600, OB05G14610, OB05G14670, OB05G14690, OB05G14710, OB05G14720,
OB05G14780, OB05G14820, OB05G14890, OB05G14990, OB05G15020, OB05G15040, OB05G15050, OB05G15060, OB05G15090, OB05G15100, OB05G15140, OB05G15150, OB05G15160, OB05G15220, OB05G15260, OB05G15270, OB05G15320, OB05G15470, OB05G15490, OB05G15550, OB05G15570, OB05G15580, OB05G15670, OB05G15720, OB05G15730,
OB05G15840, OB05G15880, OB05G15890, OB05G15940, OB05G16030, OB05G16160, OB05G16200, OB05G16260, OB05G16380, OB05G16410, OB05G16460, OB05G16470, OB05G16490, OB05G16550, OB05G16570, OB05G16610, OB05G16700, OB05G16760, OB05G16800, OB05G16890, OB05G16940, OB05G16950, OB05G16970, OB05G17010, OB05G17040,
OB05G17060, OB05G17080, OB05G17210, OB05G17220, OB05G17240, OB05G17280, OB05G17320, OB05G17330, OB05G17370, OB05G17470, OB05G17520, OB05G17590, OB05G17670, OB05G17690, OB05G17730, OB05G17790, OB05G17870, OB05G17890, OB05G17970, OB05G18200, OB05G18210, OB05G18230, OB05G18250, OB05G18360, OB05G18420,
OB05G18430, OB05G18440, OB05G18450, OB05G18550, OB05G18560, OB05G18590, OB05G18630, OB05G18640, OB05G18670, OB05G18680, OB05G18700, OB05G18740, OB05G18810, OB05G18830, OB05G18840, OB05G18850, OB05G18860, OB05G18930, OB05G18970, OB05G19050, OB05G19190, OB05G19200, OB05G19280, OB05G19320, OB05G19380,
OB05G19440, OB05G19530, OB05G19670, OB05G19770, OB05G19840, OB05G19870, OB05G19950, OB05G19990, OB05G20010, OB05G20060, OB05G20130, OB05G20210, OB05G20230, OB05G20310, OB05G20430, OB05G20450, OB05G20460, OB05G20550, OB05G20580, OB05G20640, OB05G20770, OB05G20800, OB05G20870, OB05G20900, OB05G21010,
OB05G21020, OB05G21090, OB05G21150, OB05G21180, OB05G21210, OB05G21280, OB05G21290, OB05G21350, OB05G21470, OB05G21500, OB05G21530, OB05G21570, OB05G21640, OB05G21690, OB05G21720, OB05G21730, OB05G21820, OB05G21910, OB05G21920, OB05G22010, OB05G22070, OB05G22120, OB05G22130, OB05G22140, OB05G22150,
OB05G22170, OB05G22260, OB05G22500, OB05G22710, OB05G22760, OB05G22920, OB05G23000, OB05G23020, OB05G23030, OB05G23050, OB05G23080, OB05G23110, OB05G23180, OB05G23370, OB05G23380, OB05G23390, OB05G23410, OB05G23600, OB05G23630, OB05G23650, OB05G23660, OB05G23760, OB05G23820, OB05G23940, OB05G23950,
OB05G23960, OB05G23980, OB05G24000, OB05G24020, OB05G24060, OB05G24070, OB05G24080, OB05G24090, OB05G24490, OB05G24520, OB05G24530, OB05G24580, OB05G24630, OB05G24920, OB05G24970, OB05G24990, OB05G25010, OB05G25020, OB05G25050, OB05G25090, OB05G25130, OB05G25150, OB05G25180, OB05G25220, OB05G25270,
OB05G25330, OB05G25410, OB05G25440, OB05G25480, OB05G25510, OB05G25550, OB05G25570, OB05G25620, OB05G25660, OB05G25720, OB05G25770, OB05G25890, OB05G25930, OB05G25990, OB05G26030, OB05G26090, OB05G26130, OB05G26190, OB05G26250, OB05G26380, OB05G26470, OB05G26520, OB05G26570, OB05G26700, OB05G26820,
OB05G26840, OB05G26850, OB05G26890, OB05G26960, OB05G27120, OB05G27150, OB05G27190, OB05G27230, OB05G27290, OB05G27310, OB05G27430, OB05G27460, OB05G27530, OB05G27790, OB05G27800, OB05G27840, OB05G27870, OB05G27970, OB05G27980, OB05G27990, OB05G28030, OB05G28050, OB05G28070, OB05G28110, OB05G28180,
OB05G28220, OB05G28240, OB05G28400, OB05G28410, OB05G28420, OB05G28510, OB05G28550, OB05G28560, OB05G28660, OB05G28730, OB05G28750, OB05G28760, OB05G28800, OB05G28810, OB05G28870, OB05G28880, OB05G28910, OB05G29110, OB05G29120, OB05G29270, OB05G29340, OB05G29380, OB05G29390, OB05G29400, OB05G29540,
OB05G29570, OB05G29610, OB05G29670, OB05G29680, OB05G29730, OB05G29810, OB05G29850, OB05G29860, OB05G29940, OB05G30020, OB05G30090, OB05G30130, OB05G30160, OB05G30170, OB05G30210, OB05G30250, OB05G30260, OB05G30330, OB05G30350, OB05G30360, OB05G30420, OB05G30440, OB05G30490, OB05G30510, OB05G30520,
OB05G30610, OB05G30640, OB05G30680, OB05G30780, OB05G30880, OB05G30900, OB05G30910, OB05G30930, OB05G30980, OB05G31000, OB05G31010, OB05G31030, OB05G31060, OB05G31090, OB05G31120, OB05G31130, OB05G31140, OB05G31150, OB05G31180, OB05G31190, OB05G31220, OB05G31230, OB05G31240, OB05G31250, OB05G31260,
OB05G31270, OB05G31290, OB05G31330, OB05G31340, OB05G31410, OB05G31490, OB05G31510, OB05G31520, OB05G31530, OB05G31540, OB05G31580, OB05G31590, OB05G31610, OB05G31690, OB05G31700, OB05G31780, OB05G31820, OB05G31880, OB05G31910, OB05G31980, OB05G31990, OB05G32030, OB05G32080, OB05G32090, OB05G32130,
OB05G32250, OB05G32350, OB05G32360, OB05G32390, OB05G32400, OB05G32460, OB05G32470, OB05G32490, OB05G32680, OB05G32780, OB05G32810, OB05G32820, OB05G32850, OB05G32860, OB05G32900, OB05G32910, OB05G32940, OB05G33040, OB05G33050, OB05G33100, OB05G33110, OB05G33120, OB05G33170, OB05G33250, OB05G33260,
OB05G33270, OB05G33320, OB05G33340, OB05G33380, OB05G33400, OB05G33420, OB05G33470, OB05G33480, OB05G33490, OB05G33550, OB05G33560, OB05G33580, OB05G33670, OB05G33680, OB05G33690, OB05G33700, OB05G33720, OB05G33730, OB05G33740, OB05G33760, OB05G33840, OB05G33950, OB05G33980, OB05G34020, OB05G34060,
OB05G34080, OB05G34100, OB05G34160, OB05G34180, OB05G34210, OB05G34290, OB05G34310, OB05G34380, OB05G34390, OB05G34430, OB05G34440, OB05G34540, OB05G34550, OB05G34580, OB05G34610, OB05G34640, OB05G34670, OB05G34740, OB05G34750, OB05G34790, OB05G34840, OB05G34870, OB05G34890, OB05G34930, OB05G34940,
OB05G34980, OB05G35030, OB05G35060, OB05G35130, OB05G35190, OB05G35200, OB05G35260, OB05G35320, OB05G35370, OB05G35380, OB05G35430, OB05G35460, OB05G35470, OB05G35480, OB05G35540, OB05G35590, OB05G35610, OB05G35630, OB05G35640, OB05G35660, OB05G35710, OB05G35730, OB05G35760, OB06G10040, OB06G10060,
OB06G10120, OB06G10130, OB06G10140, OB06G10160, OB06G10180, OB06G10270, OB06G10330, OB06G10370, OB06G10400, OB06G10420, OB06G10430, OB06G10470, OB06G10490, OB06G10510, OB06G10560, OB06G10570, OB06G10580, OB06G10590, OB06G10650, OB06G10690, OB06G10700, OB06G10720, OB06G10750, OB06G10860, OB06G10870,
OB06G10910, OB06G10960, OB06G11050, OB06G11060, OB06G11080, OB06G11130, OB06G11140, OB06G11220, OB06G11240, OB06G11260, OB06G11270, OB06G11300, OB06G11340, OB06G11410, OB06G11430, OB06G11500, OB06G11540, OB06G11550, OB06G11620, OB06G11700, OB06G11750, OB06G11760, OB06G11770, OB06G11800, OB06G11860,
OB06G11880, OB06G12120, OB06G12160, OB06G12170, OB06G12280, OB06G12300, OB06G12310, OB06G12420, OB06G12470, OB06G12560, OB06G12570, OB06G12610, OB06G12660, OB06G12710, OB06G12730, OB06G12740, OB06G12780, OB06G12800, OB06G12850, OB06G12860, OB06G12900, OB06G12930, OB06G12970, OB06G13030, OB06G13100,
OB06G13110, OB06G13130, OB06G13170, OB06G13190, OB06G13200, OB06G13240, OB06G13330, OB06G13390, OB06G13400, OB06G13430, OB06G13460, OB06G13510, OB06G13530, OB06G13540, OB06G13600, OB06G13720, OB06G13750, OB06G13760, OB06G13790, OB06G13850, OB06G13910, OB06G13960, OB06G14170, OB06G14210, OB06G14270,
OB06G14310, OB06G14320, OB06G14330, OB06G14410, OB06G14440, OB06G14460, OB06G14500, OB06G14530, OB06G14580, OB06G14660, OB06G14670, OB06G14680, OB06G14700, OB06G14750, OB06G14800, OB06G14810, OB06G14840, OB06G14850, OB06G14870, OB06G14880, OB06G14960, OB06G14970, OB06G14980, OB06G14990, OB06G15030,
OB06G15060, OB06G15170, OB06G15180, OB06G15190, OB06G15210, OB06G15250, OB06G15260, OB06G15280, OB06G15310, OB06G15360, OB06G15380, OB06G15410, OB06G15440, OB06G15470, OB06G15490, OB06G15500, OB06G15540, OB06G15550, OB06G15560, OB06G15590, OB06G15650, OB06G15740, OB06G15860, OB06G15880, OB06G15940,
OB06G15980, OB06G15990, OB06G16080, OB06G16100, OB06G16120, OB06G16210, OB06G16280, OB06G16390, OB06G16400, OB06G16480, OB06G16510, OB06G16530, OB06G16540, OB06G16560, OB06G16570, OB06G16580, OB06G16610, OB06G16620, OB06G16670, OB06G16680, OB06G16710, OB06G16800, OB06G16840, OB06G16850, OB06G16870,
OB06G16900, OB06G16980, OB06G17030, OB06G17140, OB06G17170, OB06G17180, OB06G17220, OB06G17270, OB06G17300, OB06G17340, OB06G17440, OB06G17630, OB06G17640, OB06G17650, OB06G17670, OB06G17720, OB06G17740, OB06G17750, OB06G17810, OB06G17890, OB06G17970, OB06G18150, OB06G18160, OB06G18190, OB06G18320,
OB06G18330, OB06G18340, OB06G18350, OB06G18490, OB06G18540, OB06G18610, OB06G18670, OB06G18740, OB06G18750, OB06G18840, OB06G18910, OB06G18920, OB06G19060, OB06G19090, OB06G19100, OB06G19120, OB06G19140, OB06G19150, OB06G19160, OB06G19180, OB06G19200, OB06G19210, OB06G19260, OB06G19300, OB06G19370,
OB06G19380, OB06G19400, OB06G19410, OB06G19470, OB06G19500, OB06G19540, OB06G19560, OB06G19640, OB06G19670, OB06G19690, OB06G19700, OB06G19770, OB06G19780, OB06G19800, OB06G19830, OB06G19840, OB06G19870, OB06G20010, OB06G20020, OB06G20040, OB06G20080, OB06G20220, OB06G20260, OB06G20330, OB06G20400,
OB06G20440, OB06G20460, OB06G20490, OB06G20540, OB06G20560, OB06G20570, OB06G20620, OB06G20640, OB06G20670, OB06G20830, OB06G20840, OB06G20860, OB06G20910, OB06G20920, OB06G20940, OB06G21110, OB06G21130, OB06G21160, OB06G21250, OB06G21290, OB06G21300, OB06G21340, OB06G21450, OB06G21490, OB06G21500,
OB06G21540, OB06G21680, OB06G21780, OB06G21830, OB06G21850, OB06G22040, OB06G22100, OB06G22120, OB06G22200, OB06G22220, OB06G22230, OB06G22290, OB06G22350, OB06G22390, OB06G22570, OB06G22580, OB06G22640, OB06G22700, OB06G22830, OB06G22950, OB06G22990, OB06G23000, OB06G23080, OB06G23110, OB06G23280,
OB06G23300, OB06G23440, OB06G23450, OB06G23490, OB06G23590, OB06G23610, OB06G23690, OB06G23810, OB06G24050, OB06G24060, OB06G24070, OB06G24090, OB06G24140, OB06G24150, OB06G24210, OB06G24250, OB06G24280, OB06G24300, OB06G24310, OB06G24440, OB06G24450, OB06G24640, OB06G24650, OB06G24660, OB06G24680,
OB06G24690, OB06G24700, OB06G24730, OB06G24830, OB06G24870, OB06G24960, OB06G25020, OB06G25040, OB06G25100, OB06G25110, OB06G25120, OB06G25150, OB06G25160, OB06G25170, OB06G25230, OB06G25260, OB06G25310, OB06G25340, OB06G25380, OB06G25510, OB06G25520, OB06G25530, OB06G25540, OB06G25640, OB06G25680,
OB06G25750, OB06G25820, OB06G25840, OB06G25870, OB06G25940, OB06G25970, OB06G26030, OB06G26050, OB06G26070, OB06G26080, OB06G26090, OB06G26100, OB06G26130, OB06G26160, OB06G26180, OB06G26230, OB06G26250, OB06G26300, OB06G26310, OB06G26330, OB06G26390, OB06G26410, OB06G26500, OB06G26510, OB06G26560,
OB06G26590, OB06G26610, OB06G26650, OB06G26680, OB06G26750, OB06G26820, OB06G26910, OB06G27130, OB06G27190, OB06G27220, OB06G27490, OB06G27500, OB06G27540, OB06G27570, OB06G27600, OB06G27700, OB06G27910, OB06G27950, OB06G28010, OB06G28020, OB06G28140, OB06G28180, OB06G28200, OB06G28290, OB06G28330,
OB06G28380, OB06G28450, OB06G28510, OB06G28530, OB06G28590, OB06G28700, OB06G28720, OB06G28820, OB06G28840, OB06G28870, OB06G28910, OB06G28950, OB06G28960, OB06G28970, OB06G29000, OB06G29010, OB06G29050, OB06G29070, OB06G29150, OB06G29160, OB06G29220, OB06G29250, OB06G29290, OB06G29310, OB06G29320,
OB06G29400, OB06G29410, OB06G29470, OB06G29660, OB06G29680, OB06G29730, OB06G29740, OB06G29750, OB06G29760, OB06G29820, OB06G29840, OB06G29930, OB06G29960, OB06G30000, OB06G30040, OB06G30050, OB06G30090, OB06G30110, OB06G30120, OB06G30200, OB06G30250, OB06G30310, OB06G30450, OB06G30470, OB06G30510,
OB06G30520, OB06G30690, OB06G30700, OB06G30730, OB06G30780, OB06G30790, OB06G31040, OB06G31050, OB06G31070, OB06G31230, OB06G31250, OB06G31290, OB06G31300, OB06G31320, OB06G31360, OB06G31540, OB06G31630, OB06G31700, OB06G31770, OB06G31820, OB06G31830, OB06G31840, OB06G31880, OB06G31980, OB06G32000,
OB06G32050, OB06G32090, OB06G32110, OB06G32140, OB06G32170, OB06G32200, OB06G32230, OB06G32240, OB06G32250, OB06G32260, OB06G32270, OB06G32280, OB06G32350, OB06G32400, OB06G32410, OB06G32420, OB06G32450, OB06G32480, OB06G32500, OB06G32550, OB06G32580, OB06G32600, OB06G32630, OB06G32680, OB06G32760,
OB06G33040, OB06G33080, OB06G33090, OB06G33220, OB06G33260, OB06G33290, OB06G33300, OB06G33320, OB06G33360, OB06G33430, OB06G33500, OB06G33580, OB06G33600, OB06G33660, OB06G33940, OB06G34030, OB06G34140, OB06G34230, OB06G34280, OB06G34290, OB06G34300, OB06G34310, OB06G34320, OB06G34370, OB06G34390,
OB06G34400, OB06G34420, OB06G34430, OB06G34440, OB06G34460, OB06G34490, OB06G34500, OB06G34510, OB06G34540, OB06G34560, OB06G34640, OB06G34670, OB06G34710, OB06G34750, OB06G34810, OB06G34840, OB06G34960, OB06G34980, OB06G35190, OB06G35200, OB06G35220, OB06G35230, OB06G35240, OB06G35250, OB06G35300,
OB06G35350, OB06G35430, OB06G35460, OB06G35490, OB06G35520, OB06G35630, OB06G35660, OB06G35690, OB06G35720, OB06G35740, OB06G35860, OB06G35910, OB06G36100, OB06G36110, OB07G10020, OB07G10030, OB07G10060, OB07G10160, OB07G10170, OB07G10200, OB07G10260, OB07G10380, OB07G10430, OB07G10440, OB07G10520,
OB07G10560, OB07G10690, OB07G10790, OB07G10800, OB07G10810, OB07G10840, OB07G10920, OB07G10930, OB07G10950, OB07G10960, OB07G10970, OB07G10990, OB07G11150, OB07G11230, OB07G11250, OB07G11270, OB07G11380, OB07G11420, OB07G11430, OB07G11450, OB07G11460, OB07G11550, OB07G11600, OB07G11640, OB07G11710,
OB07G11780, OB07G11820, OB07G11830, OB07G11840, OB07G11880, OB07G11900, OB07G11930, OB07G11990, OB07G12000, OB07G12030, OB07G12050, OB07G12140, OB07G12250, OB07G12270, OB07G12290, OB07G12380, OB07G12440, OB07G12490, OB07G12500, OB07G12590, OB07G12600, OB07G12660, OB07G12690, OB07G12700, OB07G12730,
OB07G12740, OB07G12750, OB07G12840, OB07G12860, OB07G12940, OB07G12990, OB07G13010, OB07G13060, OB07G13080, OB07G13100, OB07G13110, OB07G13120, OB07G13160, OB07G13210, OB07G13230, OB07G13240, OB07G13280, OB07G13380, OB07G13460, OB07G13470, OB07G13560, OB07G13600, OB07G13610, OB07G13620, OB07G13670,
OB07G13700, OB07G13820, OB07G13880, OB07G13920, OB07G13940, OB07G13950, OB07G14080, OB07G14100, OB07G14130, OB07G14170, OB07G14210, OB07G14240, OB07G14260, OB07G14290, OB07G14440, OB07G14540, OB07G14550, OB07G14600, OB07G14640, OB07G14660, OB07G14670, OB07G14680, OB07G14720, OB07G14740, OB07G14750,
OB07G14810, OB07G14820, OB07G14840, OB07G14870, OB07G14900, OB07G14930, OB07G14940, OB07G14980, OB07G15010, OB07G15060, OB07G15140, OB07G15150, OB07G15220, OB07G15310, OB07G15380, OB07G15560, OB07G15670, OB07G15690, OB07G15810, OB07G15820, OB07G15850, OB07G15870, OB07G15910, OB07G15980, OB07G16020,
OB07G16090, OB07G16140, OB07G16150, OB07G16160, OB07G16170, OB07G16190, OB07G16250, OB07G16260, OB07G16270, OB07G16290, OB07G16310, OB07G16400, OB07G16430, OB07G16470, OB07G16500, OB07G16540, OB07G16570, OB07G16590, OB07G16600, OB07G16610, OB07G16630, OB07G16650, OB07G16730, OB07G16750, OB07G16760,
OB07G16780, OB07G16790, OB07G16810, OB07G16880, OB07G16890, OB07G16940, OB07G17020, OB07G17300, OB07G17310, OB07G17380, OB07G17390, OB07G17470, OB07G17580, OB07G17620, OB07G17660, OB07G17760, OB07G17770, OB07G17790, OB07G17890, OB07G17900, OB07G17940, OB07G17950, OB07G17970, OB07G17980, OB07G18030,
OB07G18050, OB07G18070, OB07G18220, OB07G18260, OB07G18270, OB07G18320, OB07G18330, OB07G18390, OB07G18460, OB07G18470, OB07G18490, OB07G18570, OB07G18630, OB07G18680, OB07G18700, OB07G18950, OB07G18980, OB07G19080, OB07G19140, OB07G19150, OB07G19190, OB07G19210, OB07G19220, OB07G19240, OB07G19250,
OB07G19260, OB07G19280, OB07G19290, OB07G19430, OB07G19480, OB07G19540, OB07G19620, OB07G19660, OB07G19770, OB07G19820, OB07G19830, OB07G19860, OB07G19870, OB07G19890, OB07G19960, OB07G20020, OB07G20100, OB07G20110, OB07G20140, OB07G20230, OB07G20280, OB07G20320, OB07G20330, OB07G20350, OB07G20440

Regulon: OB07G27820 targets
